# Butanoate metabolism - Pyrobaculum oguniense
KEGG pathway pog00650
Organism: Pyrobaculum oguniense (Prokaryotes > Archaea > Thermoproteota > Pyrobaculum)
The steps and any description are KEGG's general ones. This genome's genes are matched to them by orthology.
Class: Metabolism > Carbohydrate metabolism

Reactions
* Acetyl-CoA <=> Acetoacetyl-CoA. 2 Acetyl-CoA <=> CoA + Acetoacetyl-CoA (R00238, EC 2.3.1.9). Catalysed by acetyl-CoA C-acetyltransferase: Pogu_1346, Pogu_1537, Pogu_1904, Pogu_1982, Pogu_1983, Pogu_1986, Pogu_2093, Pogu_2672.
* Acetoacetyl-CoA + Acetyl-CoA => (S)-3-Hydroxy-3-methylglutaryl-CoA. (S)-3-Hydroxy-3-methylglutaryl-CoA + CoA <=> Acetyl-CoA + H2O + Acetoacetyl-CoA (R01978, EC 2.3.3.10). Catalysed by hydroxymethylglutaryl-CoA synthase: Pogu_1539.
* 4-Aminobutanoate <=> Succinate semialdehyde. 4-Aminobutanoate + 2-Oxoglutarate <=> Succinate semialdehyde + L-Glutamate (R01648, EC 2.6.1.19). Catalysed by 4-aminobutyrate aminotransferase: Pogu_2303.
* Succinate <=> Fumarate. Quinone + Succinate <=> Hydroquinone + Fumarate (R02164, EC 1.3.5.1). Catalysed by succinate dehydrogenase flavoprotein subunit: Pogu_2507; succinate dehydrogenase iron-sulfur subunit: Pogu_1300, Pogu_2506; succinate dehydrogenase cytochrome b subunit: Pogu_2505; succinate dehydrogenase subunit D: Pogu_2504.
* Pyruvate => (S)-2-Acetolactate. (S)-2-Acetolactate + CO2 <=> 2 Pyruvate (R00226, EC 2.2.1.6). Catalysed by acetolactate synthase I/II/III large subunit: Pogu_0410, Pogu_2595; acetolactate synthase II small subunit: Pogu_0411.
* Pyruvate => Acetyl-CoA. 2 Reduced ferredoxin + Acetyl-CoA + CO2 + 2 H+ <=> 2 Oxidized ferredoxin + Pyruvate + CoA (R01196, EC 1.2.7.1, 1.2.7.11). Catalysed by pyruvate ferredoxin oxidoreductase alpha subunit: Pogu_0428, Pogu_2285; pyruvate ferredoxin oxidoreductase beta subunit: Pogu_0429, Pogu_2284; pyruvate ferredoxin oxidoreductase delta subunit: Pogu_0427, Pogu_2286; pyruvate ferredoxin oxidoreductase gamma subunit: Pogu_0426, Pogu_2287; 2-oxoglutarate/2-oxoacid ferredoxin oxidoreductase subunit alpha: Pogu_0972, Pogu_2345; 2-oxoglutarate/2-oxoacid ferredoxin oxidoreductase subunit beta: Pogu_0973, Pogu_2346.
* Crotonoyl-CoA <=> (S)-3-Hydroxybutanoyl-CoA. (S)-3-Hydroxybutanoyl-CoA <=> Crotonoyl-CoA + H2O (R03026, EC 4.2.1.17). Catalysed by enoyl-CoA hydratase: Pogu_1350.
* Vinylacetyl-CoA <=> Crotonoyl-CoA (R03031, EC 5.3.3.3). Catalysed by 4-hydroxybutyryl-CoA dehydratase / vinylacetyl-CoA-Delta-isomerase: Pogu_1298.
* 4-Hydroxybutyryl-CoA <=> Crotonoyl-CoA. 4-Hydroxybutyryl-CoA <=> Crotonoyl-CoA + H2O (R10782, EC 4.2.1.120). Catalysed by 4-hydroxybutyryl-CoA dehydratase / vinylacetyl-CoA-Delta-isomerase: Pogu_1298.

Compounds on the reference map, across all species
Pyruvate; Acetyl-CoA; L-Glutamate; 2-Oxoglutarate; Succinate; Succinyl-CoA; Fumarate; Methanol; Butanoyl-CoA; Acetoacetate; Acetone; Succinate semialdehyde; Butanoic acid; Acetoacetyl-CoA; 4-Aminobutanoate; (S)-3-Hydroxy-3-methylglutaryl-CoA; (R)-Malate; Diacetyl; (R)-Acetoin; Crotonoyl-CoA; 4-Hydroxybutanoic acid; (R)-3-Hydroxybutanoate; (S)-3-Hydroxybutanoyl-CoA; Maleic acid; Butanal; (S)-Acetoin; Propan-2-ol; Vinylacetyl-CoA; Glutaconyl-1-CoA; Butanoylphosphate; 2-Hydroxyglutarate; (R,R)-Butane-2,3-diol; (S,S)-Butane-2,3-diol; 2-Hydroxyglutaryl-CoA; (R)-3-Hydroxybutanoyl-CoA; (R)-3-((R)-3-Hydroxybutanoyloxy)butanoate; (S)-2-Acetolactate; 1-Butanol; Poly-beta-hydroxybutyrate; 3-Butynoate; 3-Butyn-1-al; 3-Butyn-1-ol; 4-Hydroxybutyryl-CoA; Methyl acetate; meso-2,3-Butanediol; Propane; Butane

Related pathways
* Glycolysis / Gluconeogenesis; Citrate cycle (TCA cycle); Alanine, aspartate and glutamate metabolism; Arginine and proline metabolism; Pyruvate metabolism; Vitamin B6 metabolism
